# Aminoacyl-tRNA biosynthesis - Nocardia vulneris
KEGG pathway nvu00970
Organism: Nocardia vulneris (Prokaryotes > Bacteria > Actinomycetota > Nocardia)
Projected from a reference pathway through KEGG orthologs, so not all of it need apply to this organism.
Only part of this genome's gene assignments is listed here.
Class: Genetic Information Processing > Translation

Reactions
* L-Tyrosine => L-Tyrosyl-tRNA(Tyr). ATP + L-Tyrosine + tRNA(Tyr) <=> AMP + Diphosphate + L-Tyrosyl-tRNA(Tyr) (R02918, EC 6.1.1.1). Catalysed by tyrosyl-tRNA synthetase: tyrS (V7968_17835).
* L-Alanine => L-Alanyl-tRNA. ATP + L-Alanine + tRNA(Ala) <=> AMP + Diphosphate + L-Alanyl-tRNA (R03038, EC 6.1.1.7). Catalysed by alanyl-tRNA synthetase: alaS (V7968_36270).
* L-Arginine => L-Arginyl-tRNA(Arg). ATP + L-Arginine + tRNA(Arg) <=> AMP + Diphosphate + L-Arginyl-tRNA(Arg) (R03646, EC 6.1.1.19). Catalysed by arginyl-tRNA synthetase: argS (V7968_13580), argS (V7968_22090).
* L-Aspartate => L-Aspartyl-tRNA(Asn). ATP + L-Aspartate + tRNA(Asn) <=> AMP + Diphosphate + L-Aspartyl-tRNA(Asn) (R03647, EC 6.1.1.23). Catalysed by nondiscriminating aspartyl-tRNA synthetase: aspS (V7968_24935).
* L-Asparaginyl-tRNA(Asn) => L-Aspartyl-tRNA(Asn). L-Asparaginyl-tRNA(Asn) + L-Glutamate + Orthophosphate + ADP <=> L-Aspartyl-tRNA(Asn) + L-Glutamine + ATP + H2O (R04212, EC 6.3.5.6). Catalysed by aspartyl-tRNA(Asn)/glutamyl-tRNA(Gln) amidotransferase subunit B: gatB (V7968_39725); aspartyl-tRNA(Asn)/glutamyl-tRNA(Gln) amidotransferase subunit C: gatC (V7968_39835).
* L-Cysteine => L-Cysteinyl-tRNA(Cys). ATP + L-Cysteine + tRNA(Cys) <=> AMP + Diphosphate + L-Cysteinyl-tRNA(Cys) (R03650, EC 6.1.1.16). Catalysed by cysteinyl-tRNA synthetase: cysS (V7968_09890).
* Glutaminyl-tRNA => L-Glutamyl-tRNA(Gln). Glutaminyl-tRNA + L-Glutamate + Orthophosphate + ADP <=> L-Glutamyl-tRNA(Gln) + L-Glutamine + ATP + H2O (R03905, EC 6.3.5.7). Catalysed by aspartyl-tRNA(Asn)/glutamyl-tRNA(Gln) amidotransferase subunit B: gatB; aspartyl-tRNA(Asn)/glutamyl-tRNA(Gln) amidotransferase subunit C: gatC.
* L-Isoleucine => L-Isoleucyl-tRNA(Ile). ATP + L-Isoleucine + tRNA(Ile) <=> AMP + Diphosphate + L-Isoleucyl-tRNA(Ile) (R03656, EC 6.1.1.5). Catalysed by isoleucyl-tRNA synthetase: ileS (V7968_18310), ileS (V7968_19565).
* L-Lysine => L-Lysyl-tRNA. ATP + L-Lysine + tRNA(Lys) <=> AMP + Diphosphate + L-Lysyl-tRNA (R03658, EC 6.1.1.6). Catalysed by lysyl-tRNA synthetase, class II: lysX (V7968_07690), lysS (V7968_09710).
* L-Methionine => L-Methionyl-tRNA. ATP + L-Methionine + tRNA(Met) <=> AMP + Diphosphate + L-Methionyl-tRNA (R03659, EC 6.1.1.10). Catalysed by methionyl-tRNA synthetase: metG (V7968_02000).
* L-Phenylalanine => L-Phenylalanyl-tRNA(Phe). ATP + L-Phenylalanine + tRNA(Phe) <=> AMP + Diphosphate + L-Phenylalanyl-tRNA(Phe) (R03660, EC 6.1.1.20). Catalysed by phenylalanyl-tRNA synthetase beta chain: pheT (V7968_20970).
* L-Serine => L-Seryl-tRNA(Ser). ATP + L-Serine + tRNA(Ser) <=> AMP + Diphosphate + L-Seryl-tRNA(Ser) (R03662, EC 6.1.1.11). Catalysed by seryl-tRNA synthetase: serS (V7968_07895).
* L-Threonine => L-Threonyl-tRNA(Thr). ATP + L-Threonine + tRNA(Thr) <=> AMP + Diphosphate + L-Threonyl-tRNA(Thr) (R03663, EC 6.1.1.3). Catalysed by threonyl-tRNA synthetase: thrS (V7968_15610), thrS (V7968_36780).
* L-Tryptophan => L-Tryptophanyl-tRNA(Trp). ATP + L-Tryptophan + tRNA(Trp) <=> AMP + Diphosphate + L-Tryptophanyl-tRNA(Trp) (R03664, EC 6.1.1.2). Catalysed by tryptophanyl-tRNA synthetase: trpS (V7968_12700).
* L-Aspartate => L-Aspartyl-tRNA(Asp). tRNA(Asp) + L-Aspartate + ATP <=> L-Aspartyl-tRNA(Asp) + Diphosphate + AMP (R05577, EC 6.1.1.12, 6.1.1.23). Catalysed by aspartyl-tRNA synthetase: aspS (V7968_36310); nondiscriminating aspartyl-tRNA synthetase: aspS.
* L-Glutamate => L-Glutamyl-tRNA(Glu). tRNA(Glu) + L-Glutamate + ATP <=> L-Glutamyl-tRNA(Glu) + Diphosphate + AMP (R05578, EC 6.1.1.17). Catalysed by glutamyl-tRNA synthetase: gluQRS (V7968_08630), gltX (V7968_39525).
* L-Serine => L-Seryl-tRNA(Sec). ATP + L-Serine + tRNA(Sec) <=> AMP + Diphosphate + L-Seryl-tRNA(Sec) (R08218, EC 6.1.1.11). Catalysed by seryl-tRNA synthetase: serS.

Other genes on the map
* V7968_16095: tRNA-Arg [K14219]
